Organism: Actinomyces graevenitzii C83. Proteins placed by automatic annotation (unreviewed entries).

Sub-pathway: D-glyceraldehyde 3-phosphate and glycerone phosphate from D-glucose
Step 2 of 4: glucose-6-phosphate isomerase (EC 5.3.1.9). Genes: pgi (HMPREF0045_01407, G9PGN3)
  alpha-D-glucose 6-phosphate = beta-D-fructose 6-phosphate [RHEA:11816]
Step 3 of 4: diphosphate--fructose-6-phosphate 1-phosphotransferase (EC 2.7.1.90). Genes: pfp (HMPREF0045_00598, G9PDV4)
  beta-D-fructose 6-phosphate + diphosphate = beta-D-fructose 1,6-bisphosphate + phosphate + H(+) [RHEA:13613]
Step 3 of 4: 6-phosphofructokinase (EC 2.7.1.11). Genes: pfkA (HMPREF0045_00438, G9PE45), HMPREF0045_00746 (G9PES2)
  beta-D-fructose 6-phosphate + ATP = beta-D-fructose 1,6-bisphosphate + ADP + H(+) [RHEA:16109]
Step 4 of 4: fructose-bisphosphate aldolase (EC 4.1.2.13). Genes: HMPREF0045_01123 (G9PFX0)
  beta-D-fructose 1,6-bisphosphate = D-glyceraldehyde 3-phosphate + dihydroxyacetone phosphate [RHEA:14729]

Sub-pathway: D-glyceraldehyde 3-phosphate from glycerone phosphate
Step 1 of 1: triose-phosphate isomerase (EC 5.3.1.1). Genes: tpiA (HMPREF0045_00392, G9PDB3)
  D-glyceraldehyde 3-phosphate = dihydroxyacetone phosphate [RHEA:18585]

Sub-pathway: pyruvate from D-glyceraldehyde 3-phosphate
Step 2 of 5: phosphoglycerate kinase (EC 2.7.2.3). Genes: pgk (HMPREF0045_00391, G9PDB2)
  (2R)-3-phosphoglycerate + ATP = (2R)-3-phospho-glyceroyl phosphate + ADP [RHEA:14801]
Step 3 of 5: phosphoglycerate mutase (2,3-diphosphoglycerate-dependent) (EC 5.4.2.11); phosphoglycerate mutase (2,3-diphosphoglycerate-independent) (EC 5.4.2.12). Genes: gpmA (HMPREF0045_01396, G9PGM2)
  (2R)-2-phosphoglycerate = (2R)-3-phosphoglycerate [RHEA:15901]
Step 4 of 5: phosphopyruvate hydratase (EC 4.2.1.11). Genes: eno (HMPREF0045_01792, G9PHR8)
  (2R)-2-phosphoglycerate = phosphoenolpyruvate + H2O [RHEA:10164]
Step 5 of 5: pyruvate kinase (EC 2.7.1.40). Genes: HMPREF0045_00572 (G9PDS8)
  pyruvate + ATP = phosphoenolpyruvate + ADP + H(+) [RHEA:18157]

Pathway: glycolysis (carbohydrate degradation) in Actinomyces graevenitzii C83.
